Organism: Spinacia oleracea
Source: PlantRegMap
Method: promoter scan with the factor's binding motif, no further support

Genes with the motif in their promoter (1662):
Sp_000001z1, Sp_000060_dkjs, Sp_000071z4, Sp_000180_aycw, Sp_000241z9, Sp_000380_usot, Sp_000520_pqjr, Sp_000841z33, Sp_001040_fnmz, Sp_001280_ojoj, Sp_001420_ycmt, Sp_001500_itxk, Sp_001520_mpcs, Sp_001630_afnj, Sp_001800_annm, Sp_001910_waie, Sp_001930_qmgc, Sp_001970_kcep, Sp_001981z73, Sp_001991z76, Sp_002310_irtc, Sp_002340_mxzq, Sp_002380_ruei, Sp_002500_qdzc, Sp_003100_txnc,
Sp_003330_xiwf, Sp_003400_nrua, Sp_003530_mfip, Sp_003540_ppmn, Sp_003811z120, Sp_004110_xcrg, Sp_004270_eaaq, Sp_004571z155, Sp_004571z156, Sp_004650_oaoa, Sp_004730_mmzy, Sp_004840_drgz, Sp_004850_pcqa, Sp_005030_fqaq, Sp_005070_ydxz, Sp_005160_dmgq, Sp_005280_rwti, Sp_005310_ehmp, Sp_005351z325, Sp_005351z385, Sp_005430_sckz, Sp_005611z387, Sp_005670_ocsh, Sp_005690_rdyf, Sp_005910_tcfy,
Sp_005950_nhwj, Sp_006010_whox, Sp_006030_fgug, Sp_006120_zdwf, Sp_006300_iadf, Sp_006771z420, Sp_006850_ctgp, Sp_006870_fwpd, Sp_006891z423, Sp_007360_rrgt, Sp_007860_sigc, Sp_008000_cufa, Sp_008080_dihy, Sp_008231z471, Sp_008290_nweu, Sp_008410_nacj, Sp_008561z488, Sp_009020_herf, Sp_009161z500, Sp_009290_wckf, Sp_009330_fkwi, Sp_009360_ufwn, Sp_009740_fjre, Sp_009741z509, Sp_009970_zycn,
Sp_010060_scjm, Sp_010230_ffys, Sp_010400_zpzr, Sp_010410_znoq, Sp_010580_catk, Sp_010720_zxac, Sp_010881z563, Sp_010950_deph, Sp_011020_ppjr, Sp_011420_xkst, Sp_011570_rfcq, Sp_011600_sdci, Sp_011760_zdgp, Sp_011910_fsht, Sp_012151z607, Sp_012461z622, Sp_012501z628, Sp_012610_dhgc, Sp_012750_pezj, Sp_012800_kdxn, Sp_013050_egph, Sp_013060_hufi, Sp_013210_pgrg, Sp_013720_ncsj, Sp_013811z672,
Sp_014150_cozg, Sp_014310_zwsu, Sp_014370_krta, Sp_014570_pomf, Sp_014670_mnix, Sp_014730_trif, Sp_014780_szhk, Sp_014910_mzmo, Sp_014950_gxnw, Sp_015130_fjyr, Sp_015260_mnzf, Sp_015320_cmxs, Sp_015420_roow, Sp_015440_ztks, Sp_015560_fpqu, Sp_015970_ghti, Sp_016150_mcsj, Sp_016280_tzrc, Sp_016350_nqfi, Sp_016400_ayfp, Sp_016820_jmos, Sp_016891z758, Sp_017170_pyfh, Sp_017510_jcoz, Sp_017960_audu,
Sp_018280_gska, Sp_018530_cias, Sp_018710_fseu, Sp_018720_nauy, Sp_018840_ayqz, Sp_018920_ffzh, Sp_019420_cqeg, Sp_019440_pykr, Sp_019660_jsxg, Sp_019680_tgon, Sp_019700_gzzd, Sp_019711z836, Sp_019981z839, Sp_020240_xaiq, Sp_020250_zwhp, Sp_020350_sdnz, Sp_020430_esee, Sp_020450_rzwn, Sp_020600_stmi, Sp_020610_wxex, Sp_020650_jghu, Sp_020860_srif, Sp_021231z866, Sp_021460_awhx, Sp_021800_rzmx,
Sp_021950_yxjf, Sp_022330_mnop, Sp_022550_cafe, Sp_022880_rfsx, Sp_022900_gihj, Sp_022950_jkcz, Sp_023090_ietn, Sp_023161z914, Sp_023170_ocqo, Sp_023230_ypps, Sp_023640_nrmo, Sp_023760_hctp, Sp_024060_mgtm, Sp_024130_gddd, Sp_024410_cxir, Sp_024440_aqdm, Sp_024521z960, Sp_024620_azdi, Sp_024690_njhx, Sp_024800_otga, Sp_024820_ycrm, Sp_025190_uoff, Sp_025270_gqjw, Sp_025280_jexi, Sp_025340_znwj,
Sp_025710_ards, Sp_025800_uqqw, Sp_026020_gcng, Sp_026370_zdwu, Sp_026410_xjrm, Sp_026500_dwis, Sp_026640_raed, Sp_026710_ytnc, Sp_026740_zmhq, Sp_026750_eoux, Sp_026751z1024, Sp_026760_fiic, Sp_027090_sfhu, Sp_027100_muma, Sp_027120_exin, Sp_027360_ksii, Sp_027450_cxem, Sp_027600_dshj, Sp_027620_xdmn, Sp_027700_ynrt, Sp_028120_zury, Sp_028180_arxd, Sp_028380_xfux, Sp_028450_smog, Sp_028560_swuw,
Sp_028850_mfwi, Sp_028890_tkcw, Sp_028910_ajzm, Sp_028940_rnua, Sp_029171z1083, Sp_029740_jnyc, Sp_029890_oqxc, Sp_029970_jstp, Sp_030100_idog, Sp_030120_fdyt, Sp_030551z1130, Sp_030670_kowi, Sp_030840_ezcx, Sp_031100_djhy, Sp_031110_aqmg, Sp_031211z1144, Sp_031320_wiin, Sp_031340_mtkg, Sp_031450_zqiy, Sp_031510_oiea, Sp_031850_etrs, Sp_032060_cxsd, Sp_032240_kwyi, Sp_032290_xsaw, Sp_032420_fmtu,
Sp_032430_tjwu, Sp_032660_ytmp, Sp_032750_frty, Sp_032780_cscf, Sp_033230_yrso, Sp_033671z1214, Sp_033680_jrqw, Sp_033740_yzdh, Sp_033821z1232, Sp_033840_scsg, Sp_033860_ytxx, Sp_034040_wzsj, Sp_034161z1257, Sp_034161z1258, Sp_034161z1286, Sp_034170_odym, Sp_034231z1330, Sp_034270_iosm, Sp_034300_sczo, Sp_034550_mcix, Sp_035670_czfw, Sp_035680_ggpu, Sp_035690_mtej, Sp_035930_jurr, Sp_036240_ptwk,
Sp_036250_pgmh, Sp_036260_fikz, Sp_036620_cxuz, Sp_036670_fmwg, Sp_036710_pmuw, Sp_036750_moji, Sp_036760_dzka, Sp_036800_jits, Sp_037020_othq, Sp_037150_ihiq, Sp_037850_skwm, Sp_038090_gkqa, Sp_038400_rjek, Sp_038510_tcqg, Sp_038590_cpfn, Sp_038820_uart, Sp_038930_yaap, Sp_039141z1471, Sp_039370_tshm, Sp_039810_uypy, Sp_039900_repk, Sp_039920_dseo, Sp_040210_nfsu, Sp_040230_zngs, Sp_040330_odjx,
Sp_040340_zyjf, Sp_040510_ijkc, Sp_040550_seaa, Sp_040570_hxzp, Sp_040621z1513, Sp_040780_rjgj, Sp_040941z1524, Sp_041250_uxnu, Sp_041270_oydt, Sp_041301z1539, Sp_041540_gotc, Sp_041541z1565, Sp_041970_tsis, Sp_042020_faoj, Sp_042030_fpyg, Sp_042430_whwr, Sp_042520_xnnt, Sp_042590_rjko, Sp_042610_dqms, Sp_043120_kjgz, Sp_043271z1641, Sp_043450_qdgs, Sp_043820_hawa, Sp_043940_udog, Sp_044100_fpmp,
Sp_044261z1673, Sp_044370_ewgi, Sp_044521z1679, Sp_044680_mtya, Sp_044690_xxri, Sp_045050_osjk, Sp_045380_ejyg, Sp_045460_ruwi, Sp_045480_jxuu, Sp_045590_qdat, Sp_045640_mczd, Sp_045650_zmyc, Sp_046001z1713, Sp_046070_emtd, Sp_046640_anrd, Sp_046660_mmdi, Sp_046740_fsze, Sp_046910_cjyg, Sp_047120_acec, Sp_047440_eyog, Sp_047640_nmdu, Sp_047660_fmtc, Sp_047740_fhuf, Sp_047800_nfys, Sp_047810_zaaw,
Sp_047870_duik, Sp_047880_dnpn, Sp_047930_iamd, Sp_048170_xyhk, Sp_048230_nyuy, Sp_048360_duzx, Sp_048790_aukh, Sp_048830_kgiw, Sp_048850_gxpy, Sp_048970_hsnh, Sp_049010_xxhz, Sp_049160_fmaf, Sp_049200_rggo, Sp_049280_dqke, Sp_049631z1811, Sp_049650_yhzk, Sp_050240_ueda, Sp_050270_qxjg, Sp_050300_kths, Sp_050380_nrqo, Sp_050520_sfxp, Sp_050740_fgdz, Sp_050880_wiyc, Sp_051160_pupk, Sp_051200_yuof,
Sp_051220_gueo, Sp_051500_xomr, Sp_051570_gnyk, Sp_051630_ssst, Sp_051770_hqej, Sp_051910_ypoz, Sp_051920_gmcc, Sp_052270_ckpc, Sp_052370_xpee, Sp_052690_saqg, Sp_052720_wogz, Sp_052841z1915, Sp_052870_ndha, Sp_053000_hzse, Sp_053180_jcxy, Sp_053200_phaf, Sp_053210_pkrc, Sp_053420_qzdw, Sp_053480_mhqw, Sp_053780_uuhg, Sp_053790_asda, Sp_053850_wwyq, Sp_053910_rszc, Sp_053940_cqkz, Sp_054120_zqcg,
Sp_054310_wokh, Sp_054400_ncjx, Sp_054830_drmc, Sp_054840_pjrk, Sp_054850_djxe, Sp_054880_irjj, Sp_054960_kggw, Sp_055130_psip, Sp_055170_djnm, Sp_055230_wtkc, Sp_055310_naxu, Sp_055320_nnhk, Sp_055401z2006, Sp_055430_uuch, Sp_055670_rnri, Sp_056120_afgq, Sp_056290_jgyr, Sp_056301z2028, Sp_056400_cpts, Sp_056410_cffr, Sp_056710_dzuy, Sp_056870_hpzy, Sp_057120_cdwn, Sp_057180_augi, Sp_057310_emks,
Sp_057351z2075, Sp_057390_dfoe, Sp_057530_kpxh, Sp_057570_pnqm, Sp_058060_unki, Sp_058151z2108, Sp_058310_drrk, Sp_058630_zgho, Sp_058640_rgzp, Sp_058810_wkha, Sp_058991z2130, Sp_059060_ydqj, Sp_059330_umpt, Sp_059360_pwqx, Sp_059640_wuom, Sp_059750_assr, Sp_059980_jtde, Sp_060210_rqms, Sp_060310_kmds, Sp_060341z2166, Sp_060630_hupu, Sp_060670_jqsu, Sp_060840_hcxm, Sp_060890_tdtj, Sp_061040_smrx,
Sp_061770_jizw, Sp_061930_gcjw, Sp_061940_ygfc, Sp_061950_ootu, Sp_062090_ccxy, Sp_062261z2213, Sp_062530_ndmc, Sp_062650_gngf, Sp_062711z2231, Sp_062850_icuo, Sp_062960_pece, Sp_063000_xapr, Sp_063011z2234, Sp_063210_sixt, Sp_063240_hahx, Sp_063380_prjc, Sp_063430_pqjh, Sp_064090_phdg, Sp_064390_nznp, Sp_064490_jmro, Sp_064560_zkje, Sp_064870_jdye, Sp_064871z2299, Sp_064880_zunm, Sp_065130_xsms,
Sp_065180_ujec, Sp_065190_acgo, Sp_065481z2317, Sp_065581z2320, Sp_065780_wzad, Sp_065790_ncys, Sp_066060_piqn, Sp_066140_rgkm, Sp_066540_tokc, Sp_066860_ncrg, Sp_066910_kzhw, Sp_066960_jhpo, Sp_066990_kyom, Sp_067081z2360, Sp_067090_ofna, Sp_067210_fxpd, Sp_067320_osgz, Sp_067430_snsg, Sp_067470_ccrp, Sp_067740_pdik, Sp_067870_qcny, Sp_067930_idjg, Sp_067940_rwdj, Sp_068160_ciit, Sp_068640_megp,
Sp_068700_kkym, Sp_068930_ucyq, Sp_069250_fpxs, Sp_069320_zapz, Sp_069400_rdww, Sp_069430_iuuc, Sp_069820_fmse, Sp_070151z2439, Sp_070600_cqhx, Sp_070641z2459, Sp_070760_xzrh, Sp_070860_znjm, Sp_071300_xeww, Sp_071310_wcgk, Sp_071320_ekpp, Sp_071480_ycdw, Sp_071500_shoz, Sp_071820_awat, Sp_072151z2530, Sp_072610_ptgz, Sp_072751z2541, Sp_072810_wxgo, Sp_072830_ukyi, Sp_072861z2551, Sp_073190_jido,
Sp_073710_rgmq, Sp_073770_ydmd, Sp_073881z2581, Sp_074021z2585, Sp_074271z2590, Sp_074440_hftq, Sp_074471z2593, Sp_074710_izry, Sp_074730_rfxn, Sp_074761z2603, Sp_074830_kuwx, Sp_074991z2610, Sp_074991z2611, Sp_075020_qtfe, Sp_075480_mxiu, Sp_075520_mfdc, Sp_075681z2663, Sp_075770_kyho, Sp_075880_oydj, Sp_075971z2670, Sp_075980_cnsx, Sp_076020_hyxj, Sp_076290_gzwi, Sp_076370_jpht, Sp_076380_yfpj,
Sp_076401z2675, Sp_076580_mtjq, Sp_076710_aymk, Sp_076800_fifo, Sp_076890_tmws, Sp_076940_anox, Sp_076970_gxzp, Sp_076990_qkjx, Sp_077000_ewjd, Sp_077110_fsdj, Sp_077330_awxc, Sp_077390_nohp, Sp_077820_wwkk, Sp_078280_uomd, Sp_078460_efik, Sp_078600_pppd, Sp_078800_owxz, Sp_078900_gpnd, Sp_079050_yjpi, Sp_079060_uifh, Sp_079170_tdgh, Sp_079200_fszy, Sp_079230_osrp, Sp_079361z2754, Sp_079420_oity,
Sp_079580_zhwh, Sp_079670_xtwf, Sp_079690_fdat, Sp_079790_yrue, Sp_079850_uzpp, Sp_079890_rfen, Sp_080131z2785, Sp_080180_auss, Sp_080401z2795, Sp_080490_rrwp, Sp_080661z2811, Sp_080821z2821, Sp_080861z2823, Sp_080890_wnwg, Sp_080900_wmxk, Sp_081020_eefa, Sp_081240_imxh, Sp_081360_otgj, Sp_081440_qtjz, Sp_081601z2883, Sp_081791z2890, Sp_081930_xqwm, Sp_082050_unun, Sp_082170_noen, Sp_082250_ptyu,
Sp_082330_issp, Sp_082720_kfhh, Sp_082740_agwu, Sp_082770_zfhh, Sp_082820_djto, Sp_082860_ctsq, Sp_082970_tddx, Sp_083240_fasi, Sp_083370_kzuj, Sp_083590_arnq, Sp_083760_gqey, Sp_083920_qekq, Sp_083930_incx, Sp_083940_ggjo, Sp_084040_pyhy, Sp_084050_qujo, Sp_084060_yiuy, Sp_084151z2989, Sp_084670_swwi, Sp_084710_zpfp, Sp_084741z3000, Sp_084750_uiuh, Sp_085000_atgp, Sp_085011z3009, Sp_085070_aefk,
Sp_085080_nnan, Sp_085320_zfxr, Sp_085450_kkcy, Sp_085700_trdy, Sp_085890_exmk, Sp_085900_tyfw, Sp_086090_yaqk, Sp_086150_utkm, Sp_086310_wjut, Sp_086370_xkiw, Sp_086401z3066, Sp_086540_dqsp, Sp_086711z3075, Sp_086770_dase, Sp_087000_usri, Sp_087011z3087, Sp_087400_mhdw, Sp_087410_adak, Sp_087440_cndx, Sp_087480_dryq, Sp_087611z3097, Sp_088021z3108, Sp_088080_swuu, Sp_088340_tmiq, Sp_088730_zrno,
Sp_088790_dipa, Sp_088880_uogk, Sp_089020_fmgi, Sp_089090_qymp, Sp_089211z3139, Sp_089230_tjyt, Sp_089250_ymca, Sp_089260_ohpi, Sp_089370_kxth, Sp_089450_rdgt, Sp_089680_dkut, Sp_089710_cfzr, Sp_090061z3169, Sp_090070_ddgc, Sp_090130_oqtc, Sp_090450_azqr, Sp_091180_tyzp, Sp_091540_mmpw, Sp_091560_torw, Sp_091561z3246, Sp_091840_xkso, Sp_092030_fhqf, Sp_092090_dcpf, Sp_092140_tyje, Sp_092260_chtu,
Sp_092320_edrw, Sp_092410_nkrm, Sp_092711z3311, Sp_092820_zeso, Sp_092950_kwdz, Sp_092951z3318, Sp_093140_ewfq, Sp_093180_zmrj, Sp_093660_jrih, Sp_093760_hjzs, Sp_093810_mmac, Sp_093850_hswi, Sp_093910_ngfy, Sp_094030_peno, Sp_094061z3366, Sp_094190_wqjg, Sp_094200_rgds, Sp_094330_jqks, Sp_094370_xrrz, Sp_094450_sncr, Sp_094541z3385, Sp_094570_sqpg, Sp_094730_awsk, Sp_094780_wqks, Sp_094920_psfx,
Sp_094940_kpiw, Sp_095110_cwjw, Sp_095160_yzex, Sp_095250_oqas, Sp_095430_doog, Sp_095450_gmci, Sp_095550_khyq, Sp_095640_qtcu, Sp_095990_jntx, Sp_096270_uneu, Sp_096350_ryko, Sp_096580_aakd, Sp_096680_knot, Sp_096840_iwtg, Sp_096991z3480, Sp_097040_pdrw, Sp_097060_uoae, Sp_097110_xnqd, Sp_097190_emtz, Sp_097280_sxre, Sp_097590_megw, Sp_097620_cmja, Sp_097670_afup, Sp_097690_yfmn, Sp_097750_nznd,
Sp_097890_gdtm, Sp_097920_iaho, Sp_097990_wqed, Sp_098230_jrtf, Sp_098231z3533, Sp_098260_fzqo, Sp_098330_tssz, Sp_098690_xfxk, Sp_098720_xjmj, Sp_098830_ezag, Sp_098960_inrn, Sp_099710_djpr, Sp_099750_skim, Sp_099921z3608, Sp_099970_geyg, Sp_100210_htwt, Sp_100220_qmxo, Sp_100351z3624, Sp_100580_qpds, Sp_100801z3652, Sp_100951z3656, Sp_100990_zinp, Sp_101120_aiuo, Sp_101310_qitr, Sp_101480_sqwo,
Sp_101600_agoi, Sp_101640_kkds, Sp_101680_jotg, Sp_101770_pjkw, Sp_101870_mdns, Sp_101880_neuf, Sp_102140_xjuh, Sp_102260_pxof, Sp_102361z3707, Sp_102710_wpki, Sp_102760_pojo, Sp_102890_puhr, Sp_103201z3740, Sp_103500_szjy, Sp_103610_zzeo, Sp_103620_thpk, Sp_103630_cdqw, Sp_103830_tsdh, Sp_103831z3761, Sp_104220_mynj, Sp_104230_qrwt, Sp_104590_rnkq, Sp_104671z3788, Sp_104890_jmwf, Sp_104971z3804,
Sp_105090_wtxq, Sp_105110_gmsw, Sp_105260_cywn, Sp_105490_sczg, Sp_106010_nkzp, Sp_106110_jdpy, Sp_106120_uhhw, Sp_106210_sxxw, Sp_106290_fowu, Sp_106360_nmnf, Sp_106400_famr, Sp_106510_gkqp, Sp_106621z3858, Sp_106670_ikhh, Sp_106730_fifp, Sp_106910_hoho, Sp_106920_negq, Sp_107230_jqya, Sp_107261z3948, Sp_107630_tnaw, Sp_107650_dtsj, Sp_107690_nynh, Sp_107700_pwea, Sp_107740_uiuo, Sp_107760_mfww,
Sp_107930_fsnu, Sp_108010_etfs, Sp_108080_thus, Sp_108120_yrqd, Sp_108190_idho, Sp_108400_zanj, Sp_108510_pedc, Sp_108800_ffzn, Sp_108830_hyuc, Sp_109021z4046, Sp_109400_ngan, Sp_109540_onqo, Sp_109580_kihe, Sp_109700_rwgk, Sp_109740_ghki, Sp_109780_aygy, Sp_109970_whmi, Sp_110701z4127, Sp_110780_syko, Sp_111130_haut, Sp_111270_hwee, Sp_111301z4180, Sp_111350_mqfe, Sp_111360_enex, Sp_111381z4192,
Sp_111670_dzzk, Sp_111720_dafq, Sp_111841z4220, Sp_111841z4221, Sp_111920_ynrj, Sp_112200_ngun, Sp_112830_eacw, Sp_112880_awsp, Sp_113040_todq, Sp_113200_cqda, Sp_113350_ioim, Sp_113640_ront, Sp_113940_dhga, Sp_114061z4328, Sp_114090_suys, Sp_114110_jfru, Sp_114251z4334, Sp_114410_qyok, Sp_114440_pipj, Sp_114770_wdih, Sp_114820_izqp, Sp_114870_heda, Sp_114910_cded, Sp_114961z4377, Sp_114970_osyf,
Sp_114980_rxoy, Sp_115140_wjyx, Sp_115320_jnco, Sp_115331z4396, Sp_115480_rhhz, Sp_115520_ycip, Sp_115530_ejon, Sp_115570_xgsy, Sp_115650_puhd, Sp_115690_rwep, Sp_115750_oigj, Sp_115930_cnno, Sp_115970_uars, Sp_116110_dayf, Sp_116220_huds, Sp_116250_ujam, Sp_116321z4420, Sp_116321z4423, Sp_116490_xpdo, Sp_116640_zaxe, Sp_116800_mxdp, Sp_116850_ajsm, Sp_117121z4462, Sp_117240_axuq, Sp_117320_wszr,
Sp_117361z4466, Sp_117410_urtc, Sp_117480_yakg, Sp_117570_tude, Sp_117770_xtem, Sp_117961z4488, Sp_118240_drge, Sp_118241z4507, Sp_118360_maru, Sp_118620_ipyp, Sp_118790_qfwa, Sp_118951z4519, Sp_119160_kgau, Sp_119600_uxeo, Sp_119690_rgcx, Sp_119810_jwao, Sp_120000_pzue, Sp_120070_dtas, Sp_120230_fijg, Sp_120350_rpma, Sp_120450_jpwp, Sp_120790_aqgw, Sp_120960_fytt, Sp_121000_ftug, Sp_121020_pepw,
Sp_121300_dukw, Sp_121350_dhyz, Sp_121560_akwa, Sp_121740_tgsg, Sp_122010_trdf, Sp_122030_tfpa, Sp_122100_ugkr, Sp_122130_aoow, Sp_122311z4640, Sp_122370_tatm, Sp_122371z4647, Sp_122480_suzi, Sp_122780_mkon, Sp_122781z4665, Sp_122840_hdnd, Sp_123110_crpj, Sp_123310_nyzo, Sp_123370_zcss, Sp_123630_qosm, Sp_123750_cgwi, Sp_124200_rigg, Sp_124460_ttwo, Sp_124550_eeto, Sp_124810_yoik, Sp_125250_itzp,
Sp_125460_npsx, Sp_125490_npra, Sp_125510_edeh, Sp_125550_msrk, Sp_125611z4758, Sp_125621z4759, Sp_125630_hyrp, Sp_125641z4760, Sp_125770_hdjn, Sp_125931z4772, Sp_126100_ygxu, Sp_126120_xsdm, Sp_126400_qrzh, Sp_126510_qaec, Sp_126690_hopq, Sp_126691z4811, Sp_126770_qxxj, Sp_126840_gnyw, Sp_126900_eyuq, Sp_127140_amku, Sp_127260_qasz, Sp_127270_wskp, Sp_127570_ajka, Sp_127630_edhs, Sp_127710_djgm,
Sp_127850_qquk, Sp_128270_mifq, Sp_128310_rakx, Sp_128361z4877, Sp_128371z4878, Sp_128440_mrxx, Sp_128910_ofcm, Sp_128990_eikk, Sp_129001z4907, Sp_129400_xstk, Sp_129430_ckye, Sp_129451z4929, Sp_129780_mqqe, Sp_129970_tnft, Sp_130100_iffg, Sp_130140_hpoo, Sp_130220_kdkt, Sp_130370_egdr, Sp_130570_rqgk, Sp_130631z4974, Sp_130700_pasz, Sp_130900_cgke, Sp_130921z4983, Sp_130950_yqhm, Sp_131150_agxk,
Sp_131420_idjp, Sp_131590_nhhw, Sp_131610_uzop, Sp_131620_sdfc, Sp_131740_cehg, Sp_132100_jifm, Sp_132131z5039, Sp_132140_esxf, Sp_132500_yakp, Sp_133370_zuio, Sp_133530_umkw, Sp_133550_mfgc, Sp_133590_dphh, Sp_133660_yhoh, Sp_133670_qifg, Sp_133690_xeiw, Sp_133840_gctg, Sp_134120_rfzm, Sp_134240_azpm, Sp_134250_ddom, Sp_134340_qgtr, Sp_134580_ogzc, Sp_134590_mrpi, Sp_134860_oztc, Sp_135191z5160,
Sp_135310_jfmh, Sp_135460_mmfz, Sp_135470_sdxo, Sp_135890_jdtt, Sp_135970_kkzt, Sp_136141z5195, Sp_136560_zghh, Sp_136610_ckgg, Sp_136660_mruh, Sp_136700_qjet, Sp_136780_qtdj, Sp_136850_gycn, Sp_136951z5235, Sp_137000_ghzh, Sp_137020_sopa, Sp_137230_jwhm, Sp_137260_rnof, Sp_137500_ijxa, Sp_137571z5261, Sp_137700_zxdt, Sp_137720_ypir, Sp_137730_dtkh, Sp_138030_uijg, Sp_138040_djdx, Sp_138320_oawm,
Sp_138430_oqzc, Sp_138480_zwpz, Sp_138570_dtxk, Sp_138601z5303, Sp_138880_uedq, Sp_139181z5323, Sp_139221z5324, Sp_139231z5327, Sp_139490_ziuf, Sp_139860_twrq, Sp_139930_anxo, Sp_139981z5363, Sp_140061z5375, Sp_140130_izok, Sp_140170_aoiu, Sp_140340_njja, Sp_140450_hemy, Sp_140850_fpsh, Sp_140870_khtw, Sp_140970_pfgh, Sp_141030_hqpq, Sp_141110_tori, Sp_141410_ptsp, Sp_141570_frie, Sp_141650_ddus,
Sp_141660_xgmx, Sp_141840_ofkn, Sp_141900_zean, Sp_142190_roze, Sp_143450_awpy, Sp_143700_gryp, Sp_143781z5551, Sp_143880_siin, Sp_143900_sark, Sp_143940_hoya, Sp_144030_gwci, Sp_144060_soou, Sp_144400_anzh, Sp_144561z5600, Sp_144580_zaza, Sp_144670_xrwg, Sp_145250_xjdf, Sp_145251z5631, Sp_145280_puqy, Sp_145540_guha, Sp_145591z5645, Sp_145671z5650, Sp_145680_xtns, Sp_146240_sfft, Sp_146301z5686,
Sp_146700_nzjp, Sp_146850_soso, Sp_147290_ogoa, Sp_147321z5740, Sp_147490_xwhf, Sp_147541z5753, Sp_147600_myea, Sp_147800_exgr, Sp_147840_assj, Sp_148040_qqkw, Sp_148100_ztwg, Sp_148251z5778, Sp_148350_usqg, Sp_148400_hiug, Sp_148460_rgzo, Sp_148590_gofh, Sp_148740_kgtp, Sp_148761z5831, Sp_149000_qqgo, Sp_149080_zjue, Sp_149090_ficf, Sp_149160_amhg, Sp_149200_qhek, Sp_149260_rtuj, Sp_149300_nozw,
Sp_149430_weui, Sp_149641z5879, Sp_149790_kiiq, Sp_150680_kqch, Sp_150780_ptsm, Sp_150810_jmto, Sp_150961z5934, Sp_150970_zxfo, Sp_151341z5953, Sp_151420_ddwq, Sp_151630_jfca, Sp_151750_dako, Sp_151900_xqch, Sp_152000_dmwu, Sp_152140_uuis, Sp_152201z6004, Sp_152340_fyam, Sp_152350_imry, Sp_152600_coqp, Sp_152720_zmkk, Sp_152900_tftr, Sp_152970_efnn, Sp_153060_ourr, Sp_153440_kdst, Sp_153450_gmir,
Sp_153530_rqfn, Sp_153770_rpfo, Sp_153830_rdqx, Sp_153901z6080, Sp_153980_strk, Sp_154400_jfuq, Sp_154480_cedf, Sp_154780_morm, Sp_154870_qpae, Sp_154990_zruk, Sp_155331z6196, Sp_155510_qgwp, Sp_155610_ujcg, Sp_155711z6212, Sp_155770_umou, Sp_155791z6215, Sp_155860_sged, Sp_155960_dwki, Sp_156300_rakg, Sp_156720_ungn, Sp_156771z6298, Sp_156821z6300, Sp_157051z6314, Sp_157060_qjtp, Sp_157180_xsti,
Sp_157301z6333, Sp_157320_zfhn, Sp_157351z6351, Sp_157380_mnqa, Sp_157460_exom, Sp_158150_yjnh, Sp_158820_opxx, Sp_159080_hpfh, Sp_159230_ojns, Sp_159310_hzzd, Sp_159481z6537, Sp_159710_jsht, Sp_159950_eyst, Sp_159970_okio, Sp_160030_noeh, Sp_160230_cxzg, Sp_160351z6596, Sp_160451z6603, Sp_160750_fimt, Sp_160850_pfpg, Sp_161090_cjku, Sp_161200_tmra, Sp_161210_qomq, Sp_161310_npun, Sp_161311z6651,
Sp_161400_jjmy, Sp_161540_noww, Sp_161761z6672, Sp_161920_nzjh, Sp_161940_mzhe, Sp_162141z6687, Sp_162160_ztxp, Sp_162270_mtiq, Sp_162741z6708, Sp_162790_szaz, Sp_162820_sdra, Sp_162970_sgzq, Sp_162980_cqrt, Sp_162990_ijzc, Sp_163091z6739, Sp_163101z6741, Sp_163120_ojwn, Sp_163160_tqci, Sp_163180_onix, Sp_163340_tswk, Sp_163480_qfmr, Sp_163560_nqdz, Sp_163660_fhim, Sp_163730_gruo, Sp_163740_soii,
Sp_163771z6781, Sp_163810_izkx, Sp_163811z6809, Sp_163811z6824, Sp_163820_wgwa, Sp_163910_imwu, Sp_164080_isud, Sp_164281z6894, Sp_164410_fctt, Sp_164500_nmun, Sp_164610_dect, Sp_164680_uwtn, Sp_164720_xhqk, Sp_164730_ikpe, Sp_164781z7008, Sp_165090_pzin, Sp_165300_igti, Sp_165511z7167, Sp_165581z7172, Sp_165711z7182, Sp_166020_iiem, Sp_166021z7231, Sp_166040_apix, Sp_166220_touh, Sp_166320_mrji,
Sp_166351z7260, Sp_166351z7261, Sp_166411z7265, Sp_166550_yjgg, Sp_166961z7288, Sp_166980_dcjy, Sp_167140_hsqd, Sp_167430_cerj, Sp_167540_nhuc, Sp_167660_afsd, Sp_167670_gjfd, Sp_167770_yedn, Sp_168150_xqzq, Sp_168240_fyem, Sp_168270_dstp, Sp_168290_rquf, Sp_168560_ygch, Sp_168630_prem, Sp_168910_pnih, Sp_168980_dmck, Sp_169110_iaog, Sp_169130_kiru, Sp_169410_exhn, Sp_169520_rsxc, Sp_169640_omut,
Sp_169741z7447, Sp_170020_nuhy, Sp_170160_qdez, Sp_170320_dmqi, Sp_170480_uwzm, Sp_170750_gmpa, Sp_170880_jzno, Sp_170890_uqti, Sp_171360_ahod, Sp_171410_ghcj, Sp_171501z7602, Sp_171510_emye, Sp_171610_umpa, Sp_171710_nehx, Sp_171790_arxe, Sp_171910_inaf, Sp_172090_insd, Sp_172121z7694, Sp_172170_wmyn, Sp_172230_cydk, Sp_172361z7713, Sp_172590_ipqq, Sp_172650_gazr, Sp_172860_dqiq, Sp_173721z7796,
Sp_173860_yics, Sp_173970_fcsk, Sp_174000_dmdu, Sp_174021z7839, Sp_174210_ohmh, Sp_174250_gwpk, Sp_174520_mhsh, Sp_174541z7904, Sp_174710_kszk, Sp_174801z7921, Sp_174820_kxmh, Sp_174830_eocm, Sp_175030_wttu, Sp_175051z7949, Sp_175410_reei, Sp_175540_ikyg, Sp_176090_wyhf, Sp_176110_hose, Sp_176201z8018, Sp_176211z8019, Sp_176450_gtmw, Sp_176970_tdfq, Sp_177070_cgin, Sp_177120_nsow, Sp_177230_fsqe,
Sp_177480_jtzs, Sp_177890_fzjj, Sp_177951z8117, Sp_178041z8124, Sp_178060_zjxj, Sp_178180_ryuq, Sp_178340_ghxy, Sp_178400_tjdm, Sp_178530_memd, Sp_178660_epgp, Sp_178820_cidp, Sp_179210_ymtm, Sp_179580_exoe, Sp_179750_gkri, Sp_179760_dnrq, Sp_179800_izar, Sp_179910_mkik, Sp_179990_mwpz, Sp_180110_phsm, Sp_180250_rfny, Sp_180310_swuk, Sp_180370_juqq, Sp_180560_xwen, Sp_180641z8335, Sp_180800_zxmg,
Sp_180830_utra, Sp_180901z8394, Sp_181010_dffa, Sp_181100_puyu, Sp_181520_rnwh, Sp_181551z8433, Sp_181561z8438, Sp_181870_wmid, Sp_182121z8510, Sp_182270_ifau, Sp_182290_osru, Sp_182330_xfpg, Sp_182590_yaqo, Sp_182890_sfmw, Sp_183090_gfmu, Sp_183131z8579, Sp_183131z8595, Sp_183131z8596, Sp_183131z8615, Sp_183131z8616, Sp_183181z8655, Sp_183530_yzwm, Sp_183710_tody, Sp_183930_zory, Sp_184001z8771,
Sp_184051z8822, Sp_184601z8916, Sp_184760_qdmm, Sp_184790_jfpp, Sp_184860_qaoe, Sp_184880_fxcz, Sp_185160_ewwg, Sp_185320_dhph, Sp_185470_cica, Sp_185690_hpnh, Sp_185810_zfgz, Sp_185890_kgju, Sp_186090_ayoi, Sp_186130_dyxo, Sp_186140_xnzs, Sp_186570_rugm, Sp_186640_qpod, Sp_186720_ojha, Sp_186920_ztgq, Sp_186940_xhnu, Sp_186941z9094, Sp_187000_adew, Sp_187141z9136, Sp_187160_ffxn, Sp_187260_raqw,
Sp_187360_utgo, Sp_187370_zdum, Sp_187400_iziy, Sp_187730_xizi, Sp_187830_otik, Sp_187850_dhzu, Sp_188000_anki, Sp_188070_kdzo, Sp_188260_xogh, Sp_188530_jpys, Sp_188661z9287, Sp_188791z9325, Sp_188900_doae, Sp_188901z9342, Sp_189351z9405, Sp_189380_zeru, Sp_189540_dxix, Sp_189991z9555, Sp_190050_zeme, Sp_190130_yqsr, Sp_190260_gzti, Sp_190270_aezd, Sp_191001z9697, Sp_191461z9727, Sp_191540_mdew,
Sp_191561z9743, Sp_191671z9747, Sp_191700_ukrj, Sp_191730_pnay, Sp_191821z9758, Sp_191901z9760, Sp_191940_pjte, Sp_191960_ukiy, Sp_191970_yxkt, Sp_192020_rims, Sp_192060_zzxq, Sp_192241z9785, Sp_192481z9900, Sp_192531z9911, Sp_192620_deqm, Sp_193010_dxos, Sp_193221z9959, Sp_193680_mpwm, Sp_193730_jdhh, Sp_193830_xmzm, Sp_193980_nfkd, Sp_194591z10083, Sp_194600_ssqa, Sp_194800_wutg, Sp_194950_tuyq,
Sp_195270_zsgh, Sp_195410_pmxz, Sp_195530_ksrc, Sp_195591z10217, Sp_195631z10238, Sp_195720_pwrn, Sp_195850_rayu, Sp_195940_wxuh, Sp_196090_efek, Sp_196230_yhkc, Sp_196480_djyn, Sp_196780_fijm, Sp_196831z10400, Sp_197260_pupf, Sp_197531z10514, Sp_197810_urfr, Sp_197880_ytio, Sp_198240_ysyf, Sp_198300_dutm, Sp_198760_swxq, Sp_199040_qkgn, Sp_199041z10727, Sp_199081z10761, Sp_199380_oozk, Sp_199530_turx,
Sp_199571z10819, Sp_199621z10934, Sp_199670_azme, Sp_199880_nmrq, Sp_200131z10978, Sp_200160_nxdy, Sp_200171z10979, Sp_200280_jrar, Sp_200340_cswg, Sp_200710_aukd, Sp_200741z11028, Sp_201000_gjou, Sp_201421z11098, Sp_201570_nzck, Sp_201690_eyer, Sp_201691z11120, Sp_201730_kjfk, Sp_201851z11136, Sp_201980_kios, Sp_202020_kqsm, Sp_202060_tqmm, Sp_202151z11170, Sp_202171z11174, Sp_202350_xzkt, Sp_202371z11209,
Sp_202410_fkpm, Sp_202600_pcxx, Sp_202861z11258, Sp_203111z11509, Sp_203111z11510, Sp_203111z11513, Sp_203180_aisi, Sp_203210_fudp, Sp_203260_guye, Sp_203431z11583, Sp_203670_kzwu, Sp_203671z11603, Sp_203671z11606, Sp_203671z11607, Sp_203840_xtfr, Sp_203850_kcxa, Sp_204350_kxxj, Sp_204370_dfhn, Sp_204390_hwzh, Sp_204470_cwxi, Sp_204510_zmuu, Sp_204541z11778, Sp_204541z11794, Sp_204541z11796, Sp_204740_iyyp,
Sp_204780_ikto, Sp_204800_zqqw, Sp_204811z11848, Sp_204970_kmar, Sp_205051z11866, Sp_205110_fesc, Sp_205141z11892, Sp_205260_uxrn, Sp_205420_drgy, Sp_205560_juxo, Sp_206090_wnwx, Sp_206240_hhqn, Sp_206241z12047, Sp_206340_zugc, Sp_206450_xysi, Sp_206490_zqut, Sp_206540_qpuz, Sp_206620_godp, Sp_206811z12116, Sp_207410_rwtr, Sp_207481z12176, Sp_207580_igzd, Sp_207790_xxqf, Sp_207821z12281, Sp_207821z12335,
Sp_207821z12366, Sp_207821z12386, Sp_207970_mpqz, Sp_208071z12748, Sp_208071z12749, Sp_208071z12750, Sp_208071z12775, Sp_208071z12823, Sp_208071z12824, Sp_208071z12829, Sp_208071z12842, Sp_208071z12868, Sp_208181z13000, Sp_208181z13013, Sp_208181z13018, Sp_208181z13054, Sp_208201z13155, Sp_208201z13182, Sp_208201z13183, Sp_208201z13186, Sp_208201z13187, Sp_208231z13386, Sp_208241z13495, Sp_208251z13616, Sp_208260_znrf,
Sp_208261z13617, Sp_208300_xeyp, Sp_208381z13786, Sp_208391z13801, Sp_208451z14016, Sp_208451z14047, Sp_208451z14054, Sp_208451z14055, Sp_208461z14069, Sp_208491z14163, Sp_208491z14173, Sp_208510_qazu, Sp_208541z14253, Sp_208551z14285, Sp_208551z14302, Sp_208551z14303, Sp_208571z14324, Sp_208581z14440, Sp_208581z14441, Sp_208591z14487, Sp_208591z14498, Sp_208591z14514, Sp_208591z14540, Sp_208610_rmon, Sp_208611z14617,
Sp_208661z14685, Sp_208671z14695, Sp_208671z14696, Sp_208691z14738, Sp_208691z14759, Sp_208691z14761, Sp_208711z14773, Sp_208711z14782, Sp_208721z14788, Sp_208731z14799, Sp_208731z14800, Sp_208781z14902, Sp_208781z14925, Sp_208781z14927, Sp_208781z14984, Sp_208781z14987, Sp_208781z14992, Sp_208781z15041, Sp_208781z15052, Sp_208821z15191, Sp_208851z15285, Sp_208921z15364, Sp_208951z15420, Sp_208951z15452, Sp_209031z15626,
Sp_209041z15631, Sp_209071z15689, Sp_209071z15693, Sp_209071z15725, Sp_209081z15730, Sp_209091z15746, Sp_209101z15756, Sp_209121z15802, Sp_209210_mthe, Sp_209221z15912, Sp_209221z15914, Sp_209230_dzxj, Sp_209231z15941, Sp_209241z15978, Sp_209241z15979, Sp_209261z16029, Sp_209271z16087, Sp_209351z16173, Sp_209380_zysm, Sp_209460_isod, Sp_209471z16249, Sp_209481z16259, Sp_209510_cdff, Sp_209531z16271, Sp_209531z16272,
Sp_209571z16321, Sp_209591z16350, Sp_209601z16367, Sp_209611z16379, Sp_209621z16392, Sp_209631z16419, Sp_209721z16477, Sp_209771z16558, Sp_209831z16599, Sp_209841z16639, Sp_209881z16658, Sp_209971z16720, Sp_209980_hfny, Sp_210001z16745, Sp_210051z16804, Sp_210060_jcuq, Sp_210180_sxfe, Sp_210211z16846, Sp_210211z16847, Sp_210271z16887, Sp_210291z16920, Sp_210291z16921, Sp_210331z16929, Sp_210331z16935, Sp_210341z16952,
Sp_210400_fgsi, Sp_210401z17019, Sp_210431z17061, Sp_210521z17131, Sp_210571z17157, Sp_210641z17221, Sp_210641z17222, Sp_210951z17321, Sp_211221z17405, Sp_211250_hund, Sp_211271z17436, Sp_211441z17545, Sp_211490_mhhr, Sp_211511z17566, Sp_211831z17723, Sp_211880_zoex, Sp_211910_pdcu, Sp_212071z17830, Sp_212360_djhk, Sp_212460_yudp, Sp_213051z18091, Sp_213351z18121, Sp_213380_hnnf, Sp_213411z18124, Sp_213610_esrh,
Sp_214391z18365, Sp_214780_pcju, Sp_214931z18457, Sp_215191z18485, Sp_215910_xzds, Sp_216100_jfdz, Sp_216500_coeg, Sp_216571z18610, Sp_216780_rugi, Sp_216920_xphu, Sp_216960_hzha, Sp_216991z18621

Regulon: Sp_023170_ocqo targets
